MapMan bin: RNA biosynthesis > transcriptional regulation > transcription factor (LIM)
Species: Beta vulgaris subsp. vulgaris
Database: MapMan bin assignment (MapMan store resource 534)
Identifier: 15.5.38
Parent bin: RNA biosynthesis > transcriptional regulation

Genes assigned to this bin (5):
bv2_024370_yhkc, bv5_116380_igjw, bv1_014990_cica, bv5_100620_qych, bv1_005950_ctoy
